Organism: Carpinus fangiana
Source: MapMan bin assignment (PLAZA 5.0)

Genes assigned to this bin (1):
- Cfa007256

MapMan bin: Vesicle trafficking > post-Golgi trafficking > clathrin coated vesicle (CCV) machinery > TPLATE cargo co-adaptor complex > component TPLATE
Identifier: 22.3.1.7.1
Parent bin: Vesicle trafficking > post-Golgi trafficking > clathrin coated vesicle (CCV) machinery > TPLATE cargo co-adaptor complex
